Organism: Oryza sativa ssp. indica
Source: MapMan bin assignment (PLAZA 5.0)

Genes assigned to this bin (3):
- OsR498G0305831100.01
- OsR498G0714992600.01
- OsR498G0511087600.01

MapMan bin: Multi-process regulation > SnRK1-kinase regulatory system > SnRK1 protein kinase complex > regulatory subunit beta
Identifier: 27.3.1.2
Parent bin: Multi-process regulation > SnRK1-kinase regulatory system > SnRK1 protein kinase complex
